Organism: Micromonospora globispora. Proteins placed by automatic annotation (unreviewed entries).

Sub-pathway: FMN from riboflavin (ATP route)
Step 1 of 1: riboflavin kinase (EC 2.7.1.26); FAD synthase (EC 2.7.7.2). Genes: DLJ46_02130 (A0A317KJX1)
  riboflavin + ATP = FMN + ADP + H(+) [RHEA:14357]
  FMN + ATP + H(+) = FAD + diphosphate [RHEA:17237]

Pathway: FMN biosynthesis (cofactor biosynthesis) in Micromonospora globispora.
